Organism: Chlorella variabilis. Proteins placed by automatic annotation (unreviewed entries).

Sub-pathway: pyruvate from L-alanine
Step 1 of 1: glycine transaminase (EC 2.6.1.4); alanine--glyoxylate transaminase (EC 2.6.1.44). Genes: CHLNCDRAFT_57929 (E1ZFI5)
  glycine + 2-oxoglutarate = glyoxylate + L-glutamate [RHEA:14089]
  glyoxylate + L-alanine = glycine + pyruvate [RHEA:24248]
Step 1 of 1: alanine--glyoxylate transaminase (EC 2.6.1.44); glycine transaminase (EC 2.6.1.4). Genes: CHLNCDRAFT_29318 (E1Z361)
  glyoxylate + L-alanine = glycine + pyruvate [RHEA:24248]
  glycine + 2-oxoglutarate = glyoxylate + L-glutamate [RHEA:14089]

Pathway: L-alanine degradation via transaminase pathway (amino-acid degradation) in Chlorella variabilis.
